Organism: Allosphingosinicella humi. Proteins placed by automatic annotation (unreviewed entries).

Member: 7-carboxy-7-deazaguanine synthase (EC 4.3.99.3). Genes: queE (DF286_10555, A0A2U2J4L5)
  6-carboxy-5,6,7,8-tetrahydropterin + H(+) = 7-carboxy-7-carbaguanine + NH4(+) [RHEA:27974]
Member: 7-cyano-7-deazaguanine synthase (EC 6.3.4.20). Genes: queC (DF286_10550, A0A2U2J4I2)
  7-carboxy-7-carbaguanine + NH4(+) + 2 ATP = 7-cyano-7-carbaguanine + 2 AMP + 2 diphosphate + 2 H(+) [RHEA:27982]

Pathway: 7-cyano-7-deazaguanine biosynthesis (purine metabolism) in Allosphingosinicella humi.
